Organism: Prevotella veroralis F0319. Proteins placed by automatic annotation (unreviewed entries).

Member: preQ1 synthase (EC 1.7.1.13). Genes: queF (HMPREF0973_00858, C9MMM6)
  7-aminomethyl-7-carbaguanine + 2 NADP(+) = 7-cyano-7-carbaguanine + 2 NADPH + 3 H(+) [RHEA:13409]
Member: tRNA-guanosine(34) preQ1 transglycosylase (EC 2.4.2.29). Genes: tgt (HMPREF0973_01652, C9MPV6)
  7-aminomethyl-7-carbaguanine + guanosine(34) in tRNA = 7-aminomethyl-7-carbaguanosine(34) in tRNA + guanine [RHEA:24104]
Member: S-adenosylmethionine:tRNA ribosyltransferase-isomerase (EC 2.4.99.17). Genes: queA (HMPREF0973_01963, C9MQR3)
  7-aminomethyl-7-carbaguanosine(34) in tRNA + S-adenosyl-L-methionine = epoxyqueuosine(34) in tRNA + adenine + L-methionine + 2 H(+) [RHEA:32155]

Pathway: tRNA-queuosine biosynthesis (trna modification) in Prevotella veroralis F0319.
